Organism: Cucumis sativus L.
Source: MapMan bin assignment (PLAZA 5.0)

Subgroup 1 (3):
CsaV3_6G015040, CsaV3_3G022600, CsaV3_7G029320

Glycohydrolase (1):
CsaV3_2G011270

MapMan bin: Protein modification > ADP-ribosylation
Identifier: 18.5
Parent bin: Protein modification
Child terms with annotated genes: Protein modification > ADP-ribosylation > protein ADP-ribosyltransferase (PARP) (3); Protein modification > ADP-ribosylation > poly(ADP-ribose) glycohydrolase (PARG) (1)
